EMBL GEMs Niameybacter massiliensis Mt14: Arginine and proline metabolism
Organism: Niameybacter massiliensis Mt14
24 reactions and 20 genes.
The model file names no subsystems; reactions are grouped by the subsystem or pathway that their identifiers have in BiGG, VMH, KEGG or MetaCyc, so a group may be only a fragment of its pathway.

1. Acetylornithine deacetylase (ACODA), EC 3.5.1.16
   N2-Acetyl-L-ornithine + H2O -> Acetate + Ornithine  (cytosol)

2. Ornithine carbamoyltransferase (OCBT), EC 2.1.3.3
   Carbamoyl phosphate + Ornithine <-> L-Citrulline + H+ + Phosphate  (cytosol)
   Genes: WP_053985327.1

3. Argininosuccinate synthase (ARGSS), EC 6.3.4.5
   L-Aspartate + ATP + L-Citrulline -> AMP + N(omega)-(L-Arginino)succinate + H+ + Diphosphate  (cytosol)
   Genes: WP_053984207.1

4. Argininosuccinate lyase (ARGSL), EC 4.3.2.1
   N(omega)-(L-Arginino)succinate <-> L-Arginine + Fumarate  (cytosol)
   Genes: WP_053984208.1

5. Arginine decarboxylase (ARGDC), EC 4.1.1.19
   L-Arginine + H+ -> Agmatine + CO2  (cytosol)
   Genes: WP_053983710.1

6. Agmatinase (AGMT), EC 3.5.3.11
   Agmatine + H2O -> Putrescine + Urea  (cytosol)
   Genes: WP_053982722.1

7. Putrescine Transaminase (PTRCTA), EC 2.6.1.82
   2-Oxoglutarate + Putrescine -> 4-Aminobutanal + L-Glutamate  (cytosol)

8. Aminobutyraldehyde dehydrogenase (ABUTD), EC 1.2.1.3
   4-Aminobutanal + H2O + NAD+ -> 4-Aminobutanoate + 2 H+ + NADH  (cytosol)
   Genes: WP_053984954.1

9. N-acetylglutamate synthase (ACGS), EC 2.3.1.1
   Acetyl-CoA + L-Glutamate -> N-Acetyl-L-glutamate + CoA + H+  (cytosol)
   Genes: WP_053984771.1 or WP_053985961.1

10. Acetylglutamate kinase (ACGK), EC 2.7.2.8
   N-Acetyl-L-glutamate + ATP -> N-Acetyl-L-glutamyl 5-phosphate + ADP  (cytosol)
   Genes: WP_053984770.1

11. N-acetyl-g-glutamyl-phosphate reductase (AGPR), EC 1.2.1.38
   N-Acetyl-L-glutamate 5-semialdehyde + NADP+ + Phosphate <-> N-Acetyl-L-glutamyl 5-phosphate + H+ + NADPH  (cytosol)
   Genes: WP_053984772.1

12. Acetylornithine transaminase (ACOTA), EC 2.6.1.11
   N2-Acetyl-L-ornithine + 2-Oxoglutarate <-> N-Acetyl-L-glutamate 5-semialdehyde + L-Glutamate  (cytosol)
   Genes: WP_053984769.1

13. Glutamate 5-kinase (GLU5K), EC 2.7.2.11
   ATP + L-Glutamate -> ADP + L-Glutamate 5-phosphate  (cytosol)
   Genes: WP_053985194.1

14. Glutamate-5-semialdehyde dehydrogenase (G5SD), EC 1.2.1.41
   L-Glutamate 5-phosphate + H+ + NADPH -> L-Glutamate 5-semialdehyde + NADP+ + Phosphate  (cytosol)
   Genes: WP_053984933.1

15. L-glutamate 5-semialdehyde dehydratase (spontaneous) (G5SADs)
   L-Glutamate 5-semialdehyde -> 1-Pyrroline-5-carboxylate + H+ + H2O  (cytosol)
   Genes: none (spontaneous)

16. Pyrroline-5-carboxylate reductase (P5CR), EC 1.5.1.2
   1-Pyrroline-5-carboxylate + 2 H+ + NADPH -> NADP+ + L-Proline  (cytosol)
   Genes: WP_053983943.1

17. Pyrroline-5-carboxylate reductase(nadh) (P5CRx), EC 1.5.99.8
   1-Pyrroline-5-carboxylate + 2 H+ + NADH -> NAD+ + L-Proline  (cytosol)
   Genes: WP_053983943.1

18. Glutamate 5 semialdehyde dehydrogenase (G5SD2), EC 1.2.1.41
   L-Glutamate 5-phosphate + H+ + NADH -> L-Glutamate 5-semialdehyde + NAD+ + Phosphate  (cytosol)
   Genes: WP_053984933.1

19. Spermidine synthase (SPMS), EC 2.5.1.16
   S-Adenosylmethioninamine + Putrescine -> 5-Methylthioadenosine + H+ + Spermidine  (cytosol)
   Genes: WP_053983709.1

20. Methylthioadenosine nucleosidase (MTAN), EC 3.2.2.9
   5-Methylthioadenosine + H2O -> 5-Methylthio-D-ribose + Adenine  (cytosol)
   Genes: WP_053986379.1 or WP_082238519.1

21. Ornithine Decarboxylase (ORNDC), EC 4.1.1.17
   H+ + Ornithine -> CO2 + Putrescine  (cytosol)
   Genes: WP_053983710.1

22. Ornithine transaminase (ORNTA), EC 2.6.1.13
   2-Oxoglutarate + Ornithine -> L-Glutamate + L-Glutamate 5-semialdehyde  (cytosol)
   Genes: WP_053984769.1

23. Adenosylmethionine decarboxylase (ADMDC), EC 4.1.1.50
   S-Adenosyl-L-methionine + H+ -> S-Adenosylmethioninamine + CO2  (cytosol)
   Genes: WP_053982720.1

24. Carbamoyl-phosphate synthase (glutamine-hydrolysing) (CBPS), EC 6.3.5.5
   2 ATP + L-Glutamine + H2O + Bicarbonate -> 2 ADP + Carbamoyl phosphate + L-Glutamate + 2 H+ + Phosphate  (cytosol)
   Genes: WP_053984167.1 and WP_053984168.1